GDP-L-fucose biosynthesis via de novo pathway in Glycocaulis alkaliphilus

Class: Nucleotide-sugar biosynthesis. Proteins placed by automatic annotation (unreviewed entries).

Sub-pathway: GDP-L-fucose from GDP-alpha-D-mannose
Step 2 of 2: GDP-L-fucose synthase (EC 1.1.1.271). Genes: fcl (X907_0576, A0A3T0E6X0)
  GDP-beta-L-fucose + NADP(+) = GDP-4-dehydro-alpha-D-rhamnose + NADPH + H(+) [RHEA:18885]
